# Vesicle trafficking > post-Golgi trafficking > clathrin coated vesicle (CCV) machinery > AP-4 vacuole cargo adaptor complex > small subunit sigma (AP4S)

Organism: Cucumis sativus L.
Source: MapMan bin assignment (PLAZA 5.0)

Genes assigned to this bin (1):
- CsaV3_1G039990

Identifier: 22.3.1.5.4
Parent bin: Vesicle trafficking > post-Golgi trafficking > clathrin coated vesicle (CCV) machinery > AP-4 vacuole cargo adaptor complex
